EMBL GEMs Marinovum algicola DG 898: Anaplerotic Reactions
Organism: Marinovum algicola DG 898
5 reactions and 7 genes.
The model file names no subsystems; reactions are grouped by the subsystem or pathway that their identifiers have in BiGG, VMH, KEGG or MetaCyc, so a group may be only a fragment of its pathway.

1. Malate synthase, EC 2.3.3.9
   Acetyl-CoA + Glyoxylate + H2O -> Coenzyme A + H+ + L-Malate  (cytosol)
   Genes: WP_048530670.1

2. Malic enzyme (NADP), EC 1.1.1.40
   L-Malate + Nicotinamide adenine dinucleotide phosphate -> CO2 + Nicotinamide adenine dinucleotide phosphate - reduced + Pyruvate  (cytosol)
   Genes: WP_048529964.1 or BMW90_RS10395

3. Inorganic diphosphatase, EC 3.6.1.1
   H2O + Diphosphate -> H+ + 2 Phosphate  (cytosol)
   Genes: WP_048529392.1 or WP_048532266.1 or WP_048532748.1

4. Inorganic triphosphatase, EC 3.6.1.25
   H2O + Inorganic triphosphate -> H+ + Phosphate + Diphosphate  (cytosol)
   Genes: WP_048529392.1 or WP_048532266.1

5. Phosphoenolpyruvate carboxykinase, EC 4.1.1.49
   ATP + Oxaloacetate -> ADP + CO2 + Phosphoenolpyruvate  (cytosol)
   Genes: BMW90_RS08715